Glutathione biosynthesis in Trichormus variabilis SAG 1403-4b

Class: Sulfur metabolism. Proteins placed by automatic annotation (unreviewed entries).

Sub-pathway: glutathione from L-cysteine and L-glutamate
Step 2 of 2: glutathione synthase (EC 6.3.2.3). Genes: gshB (DSM107003_03150, A0A433V0W8)
  gamma-L-glutamyl-L-cysteine + glycine + ATP = glutathione + ADP + phosphate + H(+) [RHEA:13557]
